Organism: Lactuca sativa
Source: MapMan bin assignment (PLAZA 5.0)

Genes assigned to this bin (1):
- Lsat_1_v5_gn_7_16460

MapMan bin: Protein biosynthesis > ribosome biogenesis > small ribosomal subunit (SSU) > SSU processome > pre-40S ribosomal subunit nuclear assembly > UtpB module > assembly factor (UTP6)
Identifier: 17.1.3.2.1.3.6
Parent bin: Protein biosynthesis > ribosome biogenesis > small ribosomal subunit (SSU) > SSU processome > pre-40S ribosomal subunit nuclear assembly > UtpB module
